Organism: Acetobacter okinawensis. Proteins placed by automatic annotation (unreviewed entries).

Sub-pathway: glycine from L-serine
Step 1 of 1: glycine hydroxymethyltransferase (EC 2.1.2.1). Genes: glyA (HK26_02065, A0A252BU74)
  (6R)-5,10-methylene-5,6,7,8-tetrahydrofolate + glycine + H2O = (6S)-5,6,7,8-tetrahydrofolate + L-serine [RHEA:15481]

Pathway: glycine biosynthesis (amino-acid biosynthesis) in Acetobacter okinawensis.
